(R)-pantothenate biosynthesis in Planococcus plakortidis

Class: Cofactor biosynthesis. Proteins placed by automatic annotation (unreviewed entries).

Sub-pathway: (R)-pantoate from 3-methyl-2-oxobutanoate
Step 1 of 2: 3-methyl-2-oxobutanoate hydroxymethyltransferase (EC 2.1.2.11). Genes: panB (BBI15_11085, A0A1C7EBB0)
  (6R)-5,10-methylene-5,6,7,8-tetrahydrofolate + 3-methyl-2-oxobutanoate + H2O = 2-dehydropantoate + (6S)-5,6,7,8-tetrahydrofolate [RHEA:11824]
Step 2 of 2: 2-dehydropantoate 2-reductase (EC 1.1.1.169). Genes: BBI15_00080 (A0A1C7E4Y3), BBI15_13580 (A0A1C7ECK8)
  (R)-pantoate + NADP(+) = 2-dehydropantoate + NADPH + H(+) [RHEA:16233]

Sub-pathway: beta-alanine from L-aspartate
Step 1 of 1: aspartate 1-decarboxylase (EC 4.1.1.11). Genes: panD (BBI15_04605, A0A1C7E6E7)
  L-aspartate + H(+) = beta-alanine + CO2 [RHEA:19497]

Sub-pathway: (R)-pantothenate from (R)-pantoate and beta-alanine
Step 1 of 1: pantoate--beta-alanine ligase (AMP-forming) (EC 6.3.2.1). Genes: panC (BBI15_04610, A0A1C7E780)
  (R)-pantoate + beta-alanine + ATP = (R)-pantothenate + AMP + diphosphate + H(+) [RHEA:10912]
